Secondary metabolism > terpenoids > mevalonate pathway > mevalonate kinase
Cenchrus purpureus, MapMan bin assignment (PLAZA 5.0)

Identifier: 9.1.1.4
Parent bin: Secondary metabolism > terpenoids > mevalonate pathway

Genes assigned to this bin (5):
- GWHGAORA049164
- GWHGAORA006626
- GWHGAORA049155
- GWHGAORA002677
- GWHGAORA037627
